Organism: Danio rerio

Receptors in cell-cell communication lists:
- grid2 (Glutamate receptor ionotropic, delta-2): listed by ConnectomeDB2025; inferred from the human pair; PMID 22117778
- nrxn1a (Neurexin-1a): listed by ConnectomeDB2025; inferred from the human pair; PMID 20537373
- nrxn2a: listed by ConnectomeDB2025; inferred from the human pair; PMID 36395107
- nrxn3a (Neurexin-3a): listed by ConnectomeDB2025; inferred from the human pair; PMID 36205393

Ligand: cbln1